Organism: Fusarium vanettenii 77-13-4. Proteins placed by automatic annotation (unreviewed entries).

Sub-pathway: 2-dehydro-3-deoxy-D-gluconate from pectin
Step 1 of 5: pectinesterase (EC 3.1.1.11). Genes: NECHADRAFT_106465 (C7ZFZ7), NECHADRAFT_97233 (C7ZH09), NECHADRAFT_52485 (C7ZHW2)
  [(1->4)-alpha-D-galacturonosyl methyl ester](n) + n H2O = [(1->4)-alpha-D-galacturonosyl](n) + n methanol + n H(+) [RHEA:22380]

Not placed at a step:
Other members. Genes: NECHADRAFT_105951 (C7ZJF2)

Pathway: pectin degradation (glycan metabolism) in Fusarium vanettenii 77-13-4.
